One subsystem of EMBL GEMs Chitinophaga niabensis DSM 24787, a genome-scale metabolic model of Chitinophaga niabensis DSM 24787: 3 reactions and 1 gene.
The model file names no subsystems; reactions are grouped by the subsystem or pathway that their identifiers have in BiGG, VMH, KEGG or MetaCyc, so a group may be only a fragment of its pathway.

1. Mannase
   H2O + Mannotetraose => D-Mannose + Mannotriose (beta-1,4)  (cytosol)
   Genes: WP_084185820.1

2. Mannase
   H2O + Mannotriose (beta-1,4) => D-Mannose + Mannobiose (beta-1,4)  (cytosol)
   Genes: WP_084185820.1

3. Mannase
   H2O + Mannobiose (beta-1,4) => 2 D-Mannose  (cytosol)
   Genes: WP_084185820.1

Subsystem: Mannan Metabolism